Thiamine metabolism - Thioalkalivibrio nitratireducens
KEGG pathway tni00730
Organism: Thioalkalivibrio nitratireducens (Prokaryotes > Bacteria > other Gammaproteobacteria > Thioalkalivibrio)
Projected from a reference pathway through KEGG orthologs, so not all of it need apply to this organism.
Class: Metabolism > Metabolism of cofactors and vitamins

## Thiamine biosynthesis, prokaryotes, AIR (+ DXP/tyrosine) => TMP/TPP (module M00127, partly present)
Step 1: Sulfur-carrier protein => Adenylyl-[sulfur-carrier protein]. Reaction R07459. No gene is listed for this step.
Step 2: Adenylyl-[sulfur-carrier protein] => Thiocarboxy-[sulfur-carrier protein]. Reaction R07461. No gene is listed for this step.
Step 3: New starting compound: L-Tyrosine => Iminoglycine. Reaction R10246. No gene is listed for this step.
Step 4: 1-Deoxy-D-xylulose 5-phosphate + Iminoglycine + Thiocarboxy-[sulfur-carrier protein] => 2-[(2R,5Z)-2-Carboxy-4-methylthiazol-5(2H)-ylidene]ethyl phosphate. 1-Deoxy-D-xylulose 5-phosphate + Iminoglycine + Thiocarboxy-[sulfur-carrier protein] <=> 2-[(2R,5Z)-2-Carboxy-4-methylthiazol-5(2H)-ylidene]ethyl phosphate + Sulfur-carrier protein + 2 H2O (R10247, EC 2.8.1.10). Catalysed by thiazole synthase: thiG_[H] (TVNIR_3657).
Step 5: 2-[(2R,5Z)-2-Carboxy-4-methylthiazol-5(2H)-ylidene]ethyl phosphate => 2-(2-Carboxy-4-methylthiazol-5-yl)ethyl phosphate. Reaction R09977. No gene is listed for this step.
Step 6: New starting compound: Aminoimidazole ribotide => 4-Amino-2-methyl-5-(phosphooxymethyl)pyrimidine. Aminoimidazole ribotide + S-Adenosyl-L-methionine <=> 4-Amino-2-methyl-5-(phosphooxymethyl)pyrimidine + 5'-Deoxyadenosine + L-Methionine + Formate + CO (R03472, EC 4.1.99.17). Catalysed by phosphomethylpyrimidine synthase: thiC_[H] (TVNIR_3762).
Step 7: 4-Amino-2-methyl-5-(phosphooxymethyl)pyrimidine => 4-Amino-5-hydroxymethyl-2-methylpyrimidine diphosphate. ATP + 4-Amino-2-methyl-5-(phosphooxymethyl)pyrimidine <=> ADP + 4-Amino-5-hydroxymethyl-2-methylpyrimidine diphosphate (R04509, EC 2.7.4.7). Catalysed by hydroxymethylpyrimidine/phosphomethylpyrimidine kinase: thiDE_[H] (TVNIR_3452).
Step 8: 4-Amino-5-hydroxymethyl-2-methylpyrimidine diphosphate + 2-(2-Carboxy-4-methylthiazol-5-yl)ethyl phosphate => Thiamin monophosphate. 4-Amino-5-hydroxymethyl-2-methylpyrimidine diphosphate + 2-(2-Carboxy-4-methylthiazol-5-yl)ethyl phosphate <=> Thiamin monophosphate + Diphosphate + CO2 (R10712, EC 2.5.1.3). Catalysed by thiamine-phosphate pyrophosphorylase: thiE_[H] (TVNIR_3453).
Step 9: Thiamin monophosphate => Thiamin diphosphate. ATP + Thiamin monophosphate <=> ADP + Thiamin diphosphate (R00617, EC 2.7.4.16). Catalysed by thiamine-monophosphate kinase: thiL_[H] (TVNIR_0992).

## Thiamine salvage pathway, HMP/HET => TMP (module M00899, partly present)
Step 1: 5-(2-Hydroxyethyl)-4-methylthiazole => 4-Methyl-5-(2-phosphooxyethyl)thiazole. Reaction R04448. No gene is listed for this step.
Step 2: New starting compound: 4-Amino-5-hydroxymethyl-2-methylpyrimidine => 4-Amino-2-methyl-5-(phosphooxymethyl)pyrimidine. ATP + 4-Amino-5-hydroxymethyl-2-methylpyrimidine <=> ADP + 4-Amino-2-methyl-5-(phosphooxymethyl)pyrimidine (R03471, EC 2.7.1.49). Catalysed by hydroxymethylpyrimidine/phosphomethylpyrimidine kinase: thiDE_[H].
Step 3: 4-Amino-2-methyl-5-(phosphooxymethyl)pyrimidine => 4-Amino-5-hydroxymethyl-2-methylpyrimidine diphosphate. Reaction R04509 (thiDE_[H]), as in step 7 of module M00127.
Step 4: 4-Amino-5-hydroxymethyl-2-methylpyrimidine diphosphate + 4-Methyl-5-(2-phosphooxyethyl)thiazole => Thiamin monophosphate. 4-Amino-5-hydroxymethyl-2-methylpyrimidine diphosphate + 4-Methyl-5-(2-phosphooxyethyl)thiazole <=> Diphosphate + Thiamin monophosphate (R03223, EC 2.5.1.3). Catalysed by thiamine-phosphate pyrophosphorylase: thiE_[H].

## Further reactions
  Thiamin monophosphate => Thiamine. Thiamin monophosphate + H2O <=> Thiamine + Orthophosphate (R02135, EC 3.1.3.100). Catalysed by ribosome biogenesis GTPase / thiamine phosphate phosphatase: rsgA_[H] (TVNIR_0814).
  Thiamin diphosphate => Thiamin monophosphate. Thiamin diphosphate + H2O <=> Thiamin monophosphate + Orthophosphate (R00615, EC 3.6.1.-). Catalysed by ribosome biogenesis GTPase / thiamine phosphate phosphatase: rsgA_[H].
  Thiamin diphosphate => Thiamin triphosphate. Thiamin diphosphate + ADP <=> Thiamin triphosphate + AMP (R11319, EC 2.7.4.3). Catalysed by adenylate kinase: adk_[H] (TVNIR_3622).
  D-Glyceraldehyde 3-phosphate + Pyruvate => 1-Deoxy-D-xylulose 5-phosphate. Pyruvate + D-Glyceraldehyde 3-phosphate <=> 1-Deoxy-D-xylulose 5-phosphate + CO2 (R05636, EC 2.2.1.7). Catalysed by 1-deoxy-D-xylulose-5-phosphate synthase: dxs_[H] (TVNIR_3435).
  [Enzyme]-cysteine + L-Cysteine => [Enzyme]-S-sulfanylcysteine. [Enzyme]-cysteine + L-Cysteine <=> [Enzyme]-S-sulfanylcysteine + L-Alanine (R07460, EC 2.8.1.7). Catalysed by cysteine desulfurase: iscS_[H] (TVNIR_1676).
